Organism: Lachnoanaerobaculum saburreum F0468. Proteins placed by automatic annotation (unreviewed entries).

Sub-pathway: dimethylallyl diphosphate from (2E)-4-hydroxy-3-methylbutenyl diphosphate
Step 1 of 1: 4-hydroxy-3-methylbut-2-enyl diphosphate reductase (EC 1.17.7.4). Genes: ispH (HMPREF9970_2998, I0R5T1)
  isopentenyl diphosphate + 2 oxidized [2Fe-2S]-[ferredoxin] + H2O = (2E)-4-hydroxy-3-methylbut-2-enyl diphosphate + 2 reduced [2Fe-2S]-[ferredoxin] + 2 H(+) [RHEA:24488]
  dimethylallyl diphosphate + 2 oxidized [2Fe-2S]-[ferredoxin] + H2O = (2E)-4-hydroxy-3-methylbut-2-enyl diphosphate + 2 reduced [2Fe-2S]-[ferredoxin] + 2 H(+) [RHEA:24825]

Pathway: dimethylallyl diphosphate biosynthesis (isoprenoid biosynthesis) in Lachnoanaerobaculum saburreum F0468.
